MapMan bin: Cytoskeleton organisation > actin and tubulin folding > Prefoldin co-chaperone complex > component PFD1
Species: Salvia bowleyana
Database: MapMan bin assignment (PLAZA 5.0)
Identifier: 20.3.2.1
Parent bin: Cytoskeleton organisation > actin and tubulin folding > Prefoldin co-chaperone complex

Genes assigned to this bin (1):
- SalBow3G3584
